MapMan bin: Cytoskeleton organisation > microfilament network > actin organisation > regulator protein (CAP1)
Species: Aegilops tauschii
Database: MapMan bin assignment (PLAZA 5.0)
Identifier: 20.2.3.2
Parent bin: Cytoskeleton organisation > microfilament network > actin organisation

Genes assigned to this bin (1):
- AET4Gv20112100
